One subsystem of EMBL GEMs Ilumatobacter coccineus YM16 304, a genome-scale metabolic model of Ilumatobacter coccineus YM16 304: 14 reactions and 13 genes.
The model file names no subsystems; reactions are grouped by the subsystem or pathway that their identifiers have in BiGG, VMH, KEGG or MetaCyc, so a group may be only a fragment of its pathway.

reaction | equation | compartment | EC | gene rule | PMID
Acetaldehyde reversible transport | Acetaldehyde [extracellular space] <=> Acetaldehyde [cytosol] | several | - | none (spontaneous) | -
Benzoate transport (diffusion) | Benzoate [extracellular space] <=> Benzoate [cytosol] | several | - | none (spontaneous) | -
Choline transport via proton symport | Choline [extracellular space] + H+ [extracellular space] <=> Choline [cytosol] + H+ [cytosol] | several | - | - | -
CO2 transporter via diffusion | CO2 [extracellular space] <=> CO2 [cytosol] | several | - | none (spontaneous) | -
D-glucose transport in via proton symport | D-Glucose [extracellular space] + H+ [extracellular space] => D-Glucose [cytosol] + H+ [cytosol] | several | - | WP_015443136.1 | -
H2O transport via diffusion | H2O [extracellular space] <=> H2O [cytosol] | several | - | WP_015440054.1 (can also be spontaneous) | -
H2St | Hydrogen sulfide [extracellular space] <=> Hydrogen sulfide [cytosol] | several | - | none (spontaneous) | -
Potassium reversible transport  via proton symport | H+ [extracellular space] + Potassium [extracellular space] => H+ [cytosol] + Potassium [cytosol] | several | - | WP_015441333.1 or WP_015441636.1 or WP_051071267.1 | -
Melibiose transport in via symport | H+ [extracellular space] + Melibiose [extracellular space] => H+ [cytosol] + Melibiose [cytosol] | several | - | - | -
Sodium proton antiporter  HNA is 11 | Sodium [cytosol] + H+ [extracellular space] => H+ [cytosol] + Sodium [extracellular space] | several | - | WP_015439934.1 or WP_015441418.1 or WP_015443369.1 or WP_015443370.1 or WP_015443371.1 or WP_015443372.1 | -
Ammonia reversible transport | Ammonium [extracellular space] <=> Ammonium [cytosol] | several | - | WP_015440570.1 or WP_015440572.1 (can also be spontaneous) | -
O2 transport  diffusion | O2 [extracellular space] <=> O2 [cytosol] | several | - | none (spontaneous) | -
Urea transport via facilitate diffusion | Urea [extracellular space] <=> Urea [cytosol] | several | - | - | -
Uridine transport in via proton symport | H+ [extracellular space] + Uridine [extracellular space] => H+ [cytosol] + Uridine [cytosol] | several | - | - | -

Subsystem: Transport, extracellular